A KEGG organism pathway
Organism: Pseudonocardia petroleophila (Prokaryotes > Bacteria > Actinomycetota > Pseudonocardia)
The steps and any description are KEGG's general ones. This genome's genes are matched to them by orthology.

Reaction sequence 1 (genes listed for only part of it)
(1) D-Glucose 1-phosphate => UDP-glucose. UTP + D-Glucose 1-phosphate <=> Diphosphate + UDP-glucose (R00289, EC 2.7.7.9). Catalysed by UTP--glucose-1-phosphate uridylyltransferase: H6H00_04480.
(2) UDP-glucose => Amylose. UDP-glucose + Amylose <=> UDP + Amylose (R00292, EC 2.4.1.11). Catalysed by glycogen synthase: H6H00_14305.
(3) From the substrate of step 1: D-Glucose 1-phosphate => ADP-glucose. ATP + D-Glucose 1-phosphate <=> Diphosphate + ADP-glucose (R00948, EC 2.7.7.27). Catalysed by glucose-1-phosphate adenylyltransferase: glgC (H6H00_03525).
(4) ADP-glucose => Amylose. Reaction R02421. No gene is listed for this step.
(5) Amylose <=> Starch (R02110, EC 2.4.1.18). Catalysed by 1,4-alpha-glucan branching enzyme: H6H00_14325.

Reaction sequence 2 (genes listed for only part of it)
(1) D-Glucose 1-phosphate => ADP-glucose. Reaction R00948 (glgC), as in step 3 of reaction sequence 1.
(2) ADP-glucose => Amylose. Reaction R02421. No gene is listed for this step.
(3) Amylose => Starch. Reaction R02110 (H6H00_14325), as in step 5 of reaction sequence 1.
(4) Starch => Maltodextrin. Starch + n H2O <=> (n+1) Maltodextrin (R11261, EC 3.2.1.68). Catalysed by isoamylase: glgX (H6H00_14225), glgX (H6H00_21760), glgX (H6H00_27070).
(5) Maltodextrin <=> 1-alpha-D-[(1->4)-alpha-D-Glucosyl](n-1)-alpha-D-glucopyranoside (R01824, EC 5.4.99.15). Catalysed by (1->4)-alpha-D-glucan 1-alpha-D-glucosylmutase: treY (H6H00_27090).
(6) 1-alpha-D-[(1->4)-alpha-D-Glucosyl](n-1)-alpha-D-glucopyranoside => alpha,alpha-Trehalose. 1-alpha-D-[(1->4)-alpha-D-Glucosyl](n-1)-alpha-D-glucopyranoside + H2O <=> alpha,alpha-Trehalose + Maltodextrin (R11256, EC 3.2.1.141). Catalysed by maltooligosyltrehalose trehalohydrolase: treZ (H6H00_27100).

Reaction sequence 3
(1) Starch => D-Glucose 1-phosphate. Starch + Orthophosphate <=> Amylose + D-Glucose 1-phosphate (R02111, EC 2.4.1.1). Catalysed by glycogen phosphorylase: glgP (H6H00_14210); 4-alpha-glucanotransferase: malQ (H6H00_05765).
(2) D-Glucose 1-phosphate <=> D-Glucose 6-phosphate (R08639, EC 5.4.2.2). Catalysed by phosphoglucomutase: H6H00_30085.

Further reactions
* D-Glucose 1-phosphate => CDP-glucose. CTP + D-Glucose 1-phosphate <=> Diphosphate + CDP-glucose (R00956, EC 2.7.7.33). Catalysed by glucose-1-phosphate cytidylyltransferase: H6H00_06965, H6H00_09575, H6H00_15010, H6H00_23230.
* D-Glucose => D-Glucose 6-phosphate. ATP + D-Glucose <=> ADP + D-Glucose 6-phosphate (R00299, EC 2.7.1.2). Catalysed by glucokinase: H6H00_30450, H6H00_27640.
* alpha,alpha-Trehalose => D-Glucose + beta-D-Glucose 1-phosphate. alpha,alpha-Trehalose + Orthophosphate <=> D-Glucose + beta-D-Glucose 1-phosphate (R02727, EC 2.4.1.64). Catalysed by alpha,alpha-trehalose phosphorylase: H6H00_24255.
* D-Glucose 6-phosphate <=> D-Fructose 6-phosphate (R00771, EC 5.3.1.9). Catalysed by glucose-6-phosphate isomerase: pgi (H6H00_17820).
* UDP-glucose + D-Glucose 6-phosphate => alpha,alpha'-Trehalose 6-phosphate. UDP-glucose + alpha-D-Glucose 6-phosphate <=> UDP + alpha,alpha'-Trehalose 6-phosphate (R02737, EC 2.4.1.15). Catalysed by trehalose 6-phosphate synthase: H6H00_10170.
* D-Glucose 1-phosphate + ADP-glucose => alpha-Maltose 1-phosphate. ADP-glucose + D-Glucose 1-phosphate <=> ADP + alpha-Maltose 1-phosphate (R11530, EC 2.4.1.342). Catalysed by alpha-maltose-1-phosphate synthase: glgA (H6H00_03530).
* alpha-Maltose 1-phosphate => Amylose. alpha-Maltose 1-phosphate + Amylose(n) <=> Orthophosphate + Amylose(n+2) (R09994, EC 2.4.99.16). Catalysed by starch synthase (maltosyl-transferring): H6H00_14205.
* Cellobiose => D-Glucose. Cellobiose + H2O <=> 2 D-Glucose (R00306, EC 3.2.1.21). Catalysed by beta-glucosidase: H6H00_21065; beta-glucosidase: H6H00_23055.
* Cellulose => Cellodextrin. Cellulose + H2O <=> Cellulose + Cellodextrin (R11307, EC 3.2.1.4). Catalysed by endoglucanase: H6H00_05195, H6H00_06555, H6H00_14890.
* Cellodextrin => Cellobiose + D-Glucose. Cellodextrin + (n-2) H2O <=> (n-2) D-Glucose + Cellobiose (R02887, EC 3.2.1.21). Catalysed by beta-glucosidase: H6H00_21065; beta-glucosidase: H6H00_23055.
* Cellodextrin <=> Cellobiose (R11308, EC 3.2.1.4). Catalysed by endoglucanase: H6H00_05195, H6H00_06555, H6H00_14890.
* Starch <=> Dextrin + Maltose (R02112, EC 3.2.1.1, 3.2.1.133). Catalysed by cyclomaltodextrinase / maltogenic alpha-amylase / neopullulanase: H6H00_15555; maltose alpha-D-glucosyltransferase / alpha-amylase: treS (H6H00_14200).
* Maltose => D-Glucose. Maltose + H2O <=> 2 D-Glucose (R00028, EC 3.2.1.20). Catalysed by alpha-glucosidase: H6H00_31690, H6H00_21650.
* Maltose <=> alpha,alpha-Trehalose (R01557, EC 5.4.99.16). Catalysed by maltose alpha-D-glucosyltransferase / alpha-amylase: treS.
* Maltose => D-Glucose + Amylose. Amylose + n D-Glucose <=> n Maltose (R05196, EC 2.4.1.25). Catalysed by 4-alpha-glucanotransferase: malQ.
* Maltose => alpha-Maltose 1-phosphate. ATP + Maltose <=> ADP + alpha-Maltose 1-phosphate (R09945, EC 2.7.1.175). Catalysed by maltokinase: H6H00_14195.
* Cyclomaltodextrin => Maltodextrin. Cyclomaltodextrin + H2O <=> Maltodextrin (R03122, EC 3.2.1.54). Catalysed by cyclomaltodextrinase / maltogenic alpha-amylase / neopullulanase: H6H00_15555.
* Maltodextrin => Maltose. Maltodextrin + H2O <=> Maltose (R11262, EC 3.2.1.1, 3.2.1.133). Catalysed by cyclomaltodextrinase / maltogenic alpha-amylase / neopullulanase: H6H00_15555; maltose alpha-D-glucosyltransferase / alpha-amylase: treS.
* Sucrose => D-Glucose + D-Fructose. Sucrose + H2O <=> D-Fructose + D-Glucose (R00801, EC 3.2.1.20). Catalysed by alpha-glucosidase: H6H00_31690, H6H00_21650.
* D-Fructose => D-Fructose 6-phosphate. ATP + D-Fructose <=> ADP + D-Fructose 6-phosphate (R00760, EC 2.7.1.4). Catalysed by fructokinase: H6H00_00255.
* Sucrose => D-Fructose + Amylose. Sucrose + Amylose <=> D-Fructose + Amylose (R01823, EC 2.4.1.4). Catalysed by amylosucrase: H6H00_21805.
* beta-D-Glucoside => D-Glucose. beta-D-Glucoside + H2O <=> D-Glucose + ROH (R03527, EC 3.2.1.21). Catalysed by beta-glucosidase: H6H00_21065; beta-glucosidase: H6H00_23055.

Compounds on the reference map, across all species
UDP-glucose; D-Glucose; D-Fructose 6-phosphate; Sucrose; D-Glucose 6-phosphate; D-Fructose; D-Glucose 1-phosphate; Cellobiose; Maltose; Isomaltose; Starch; Dextran; GDP-glucose; ADP-glucose; CDP-glucose; beta-D-Glucose 1-phosphate; alpha,alpha'-Trehalose 6-phosphate; Amylose; Dextrin; Cellulose; beta-D-Glucoside; 1,3-beta-D-Glucan; Cyclomaltodextrin; alpha,alpha-Trehalose; alpha-D-Glucose 1,6-bisphosphate; Levanbiose; Cellodextrin; Maltodextrin; Sucrose 6'-phosphate; Maltose 6'-phosphate; (2,1-beta-D-Fructosyl)n; 6-Phospho-beta-D-glucosyl-(1,4)-D-glucose; 3-Ketosucrose; Levan; 1-alpha-D-[(1->4)-alpha-D-Glucosyl](n-1)-alpha-D-glucopyranoside; Sucrose 6-phosphate; alpha-Maltose 1-phosphate

The pathway described above: Starch and sucrose metabolism - Pseudonocardia petroleophila
KEGG pathway ppel00500
Class: Metabolism > Carbohydrate metabolism

Modules complete in this genome
* Glycogen biosynthesis, glucose-1P => glycogen/starch (M00854)

Related pathways
* Glycolysis / Gluconeogenesis; Amino sugar and nucleotide sugar metabolism
